AMP biosynthesis via de novo pathway in Paenibacillus agri

Class: Purine metabolism. Proteins placed by automatic annotation (unreviewed entries).

Sub-pathway: AMP from IMP
Step 1 of 2: adenylosuccinate synthase (EC 6.3.4.4). Genes: purA (HPT30_22280, A0A850EUL5)
  IMP + L-aspartate + GTP = N(6)-(1,2-dicarboxyethyl)-AMP + GDP + phosphate + 2 H(+) [RHEA:15753]
Step 2 of 2: adenylosuccinate lyase (EC 4.3.2.2). Genes: purB (HPT30_01745, A0A850EF97)
  (2S)-2-[5-amino-1-(5-phospho-beta-D-ribosyl)imidazole-4-carboxamido]succinate = 5-amino-1-(5-phospho-beta-D-ribosyl)imidazole-4-carboxamide + fumarate [RHEA:23920]
  N(6)-(1,2-dicarboxyethyl)-AMP = fumarate + AMP [RHEA:16853]
